UMP biosynthesis via salvage pathway in Rufibacter radiotolerans

Class: Pyrimidine metabolism. Proteins placed by automatic annotation (unreviewed entries).

Other members. Genes: TH63_02250 (A0A0H4VHD8)
